Type III secretion system in Candidatus Neptunochlamydia REUL1

Genome GCF_963457595.1 (Chlamydiota); 13 of 37 orthologous groups present.

- LcrH, Type III secretion system chaperone LcrH/SycD/CesD/SicA/SscA/SscB, contains TPR repeats (COG6021): R2I63_RS10365 (WP_316357541.1, 158 aa)
- SctJ, Type III secretion system inner ring protein YscJ/PrgK/MxiJ/HrcJ, SctJ family (COG4669): R2I63_RS04500 (WP_316359314.1, 309 aa)
- SctL, Flagellar biosynthesis/Type III secretion system stator protein FliH/YscL/OrgB/HrpE, SctL family (COG1317): R2I63_RS04510 (WP_316359318.1, 209 aa)
- SctN, Flagellar biosynthesis/Type III secretion system ATPase FliI/YscN/InvC/EscN, SctN family (COG1157): R2I63_RS07075 (WP_316356186.1, 438 aa)
- SctQ, Flagellar biosynthesis/Type III secretion system protein FliN/YscQ/SpaO/HrcQ, SctQ family (COG1886): R2I63_RS03380 (WP_316358859.1, 373 aa)
- SctR, Type III secretion system protein YscR/SpaP/EscR/HrcR, SctR family (COG4790): R2I63_RS04515 (WP_316359320.1, 279 aa)
- SctS, Type III secretion system protein YscS/SpaQ/EscS/HrcS, SctS family (COG4794): R2I63_RS04520 (WP_316359322.1, 89 aa)
- SctT, Type III secretion system protein YscT/SpaR/EscT/HrcT, SctT family (COG4791): R2I63_RS04525 (WP_316359325.1, 277 aa)
- SctV, Type III secretion system gate protein YscV/InvA/EscV/HrcV, SctV family (COG4789): R2I63_RS07990 (WP_316356547.1, 707 aa)
- SctW, Type III secretion system gate keeper YopN/LcrE/InvE/HrpJ, SctW family (COG6017): R2I63_RS07985 (WP_316356545.1, 391 aa)
- YopH, Type III secretion system effector, protein-tyrosine-phosphatase YopH (COG5599): R2I63_RS09550 (WP_316357228.1, 140 aa)
- YopM, Type III secretion system effector YopM, contains leucine-rich repeats (COG4886): R2I63_RS00125 (WP_316355556.1, 188 aa)
- YscB, Type III secretion system pore protein YscB, YscB/CesT family (COG6020): R2I63_RS01715 (WP_316358169.1, 182 aa), R2I63_RS07100 (WP_316356194.1, 134 aa), R2I63_RS07980 (WP_316356542.1, 149 aa)
Not found in this genome: FlgN (COG3418), MltE (COG0741), LcrQ (COG6030), SctA (COG6009), SctB (COG6010), SctD (COG6011), SctE (COG5613), SctF (COG6012), SctG (COG3126), SctI (COG6013), SctK (COG6014), SctO (COG6015), SctP (COG6016), SctU (COG4792), SycN (COG6023), TyeA (COG6024), YlqH (COG2257), YopE (COG6025), YopP (COG6026), YopR (COG6028), YopT (COG6029), YscE (COG6019), YscG (COG6018), YscX (COG6022)
